Organism: Miscanthus sinensis
Source: MapMan bin assignment (PLAZA 5.0)

Genes assigned to this bin (2):
- Misin07G033900
- Misin08G032300

MapMan bin: Cell cycle organisation > mitosis and meiosis > meiotic recombination > meiotic crossover > RTR Holliday junction dissolution complex > helicase component RecQ4A
Identifier: 13.3.5.5.3.1
Parent bin: Cell cycle organisation > mitosis and meiosis > meiotic recombination > meiotic crossover > RTR Holliday junction dissolution complex
